beta-Alanine metabolism - Prevotella jejuni
KEGG pathway pje00410
Organism: Prevotella jejuni (Prokaryotes > Bacteria > Bacteroidota > Prevotella)
Genes are placed on KEGG's reference pathway by orthology. The organism may not use every step.
Class: Metabolism > Metabolism of other amino acids

[Reactions]
- beta-Alanine => Pantothenate. ATP + (R)-Pantoate + beta-Alanine <=> AMP + Diphosphate + Pantothenate (R02473, EC 6.3.2.1). Catalysed by pantoate--beta-alanine ligase: CRM71_10050.
- L-Aspartate => beta-Alanine. L-Aspartate <=> beta-Alanine + CO2 (R00489, EC 4.1.1.11). Catalysed by aspartate 1-decarboxylase: CRM71_10055.
